Oxidative phosphorylation in Actinophytocola xanthii

Class: Energy metabolism. Proteins placed by automatic annotation (unreviewed entries).

Member: cytochrome-c oxidase (EC 7.1.1.9). Genes: BU204_11425 (A0A1Q8CT29)
  4 Fe(II)-[cytochrome c] + O2 + 8 H(+)(in) = 4 Fe(III)-[cytochrome c] + 2 H2O + 4 H(+)(out) [RHEA:11436]
